A KEGG organism pathway
Organism: Legionella clemsonensis (Prokaryotes > Bacteria > other Gammaproteobacteria > Legionella)
Projected from a reference pathway through KEGG orthologs, so not all of it need apply to this organism.

Reactions
- Ammonia => L-Glutamine. ATP + L-Glutamate + Ammonia <=> ADP + Orthophosphate + L-Glutamine (R00253, EC 6.3.1.2). Catalysed by glutamine synthetase: glnA (clem_06150), puuA (clem_10180).
- L-Glutamate <=> Ammonia. L-Glutamate + NAD+ + H2O <=> 2-Oxoglutarate + Ammonia + NADH + H+ (R00243, EC 1.4.1.2). Catalysed by glutamate dehydrogenase: gdhB (clem_07115).
- CO2 => HCO3-. HCO3- + H+ <=> CO2 + H2O (R10092, EC 4.2.1.1). Catalysed by carbonic anhydrase: cynT_1 (clem_02230), icfA (clem_06585), cynT_2 (clem_09975), mtcA2 (clem_10890).

The pathway described above: Nitrogen metabolism - Legionella clemsonensis
KEGG pathway lcd00910
Class: Metabolism > Energy metabolism
